# Fatty acid biosynthesis - Propionimicrobium sp. PCR01-08-3
KEGG pathway prop00061
Organism: Propionimicrobium sp. PCR01-08-3 (Prokaryotes > Bacteria > Actinomycetota > Propionimicrobium)
The steps and any description are KEGG's general ones. This genome's genes are matched to them by orthology.
Class: Metabolism > Lipid metabolism

## Fatty acid biosynthesis, initiation (module M00082, partly present)
Step 1: Acetyl-CoA <=> Malonyl-CoA. ATP + Acetyl-CoA + HCO3- <=> ADP + Orthophosphate + Malonyl-CoA (R00742, EC 6.4.1.2). Catalysed by acetyl-CoA/propionyl-CoA/long-chain acyl-CoA carboxylase, biotin carboxylase, biotin carboxyl carrier protein: QQ658_02775.
Step 2: Malonyl-CoA => Malonyl-[acyl-carrier protein]. Malonyl-CoA + Acyl-carrier protein <=> CoA + Malonyl-[acyl-carrier protein] (R01626, EC 2.3.1.39). Catalysed by [acyl-carrier-protein] S-malonyltransferase: QQ658_04975.
Step 3: From the substrate of step 1: Acetyl-CoA => Acetyl-[acyl-carrier protein]. Reaction R01624. No gene is listed for this step.
Step 4: Acetyl-[acyl-carrier protein] + Malonyl-[acyl-carrier protein] => Acetoacetyl-[acp]. Acetyl-[acyl-carrier protein] + Malonyl-[acyl-carrier protein] <=> Acetoacetyl-[acp] + CO2 + Acyl-carrier protein (R04355, EC 2.3.1.179). Catalysed by 3-oxoacyl-[acyl-carrier-protein] synthase II: QQ658_04960, QQ658_05180, QQ658_12155.
- Alternative to steps 3-4: Acetyl-CoA + Malonyl-[acyl-carrier protein] => Acetoacetyl-[acp]. Acetyl-CoA + Malonyl-[acyl-carrier protein] <=> Acetoacetyl-[acp] + CoA + CO2 (R10707, EC 2.3.1.180). Catalysed by 3-oxoacyl-[acyl-carrier-protein] synthase III: QQ658_04970.

## Further reactions
- Acetoacetyl-[acp] <=> (3R)-3-Hydroxybutanoyl-[acyl-carrier protein]. (3R)-3-Hydroxybutanoyl-[acyl-carrier protein] + NADP+ <=> Acetoacetyl-[acp] + NADPH + H+ (R04533, EC 1.1.1.100). Catalysed by 3-oxoacyl-[acyl-carrier protein] reductase: QQ658_05330, QQ658_06730, QQ658_07610, QQ658_08655.
- Butyryl-[acp] + Malonyl-[acyl-carrier protein] => 3-Oxohexanoyl-[acp]. Butyryl-[acp] + Malonyl-[acyl-carrier protein] <=> 3-Oxohexanoyl-[acp] + CO2 + Acyl-carrier protein (R04952, EC 2.3.1.179). Catalysed by 3-oxoacyl-[acyl-carrier-protein] synthase II: QQ658_04960, QQ658_05180, QQ658_12155.
- 3-Oxohexanoyl-[acp] <=> (3R)-3-Hydroxyhexanoyl-[acyl-carrier protein]. (3R)-3-Hydroxyhexanoyl-[acyl-carrier protein] + NADP+ <=> 3-Oxohexanoyl-[acp] + NADPH + H+ (R04953, EC 1.1.1.100). Catalysed by 3-oxoacyl-[acyl-carrier protein] reductase: QQ658_05330, QQ658_06730, QQ658_07610, QQ658_08655.
- Hexanoyl-[acp] + Malonyl-[acyl-carrier protein] => 3-Oxooctanoyl-[acp]. Hexanoyl-[acp] + Malonyl-[acyl-carrier protein] <=> 3-Oxooctanoyl-[acp] + CO2 + Acyl-carrier protein (R04957, EC 2.3.1.179). Catalysed by 3-oxoacyl-[acyl-carrier-protein] synthase II: QQ658_04960, QQ658_05180, QQ658_12155.
- 3-Oxooctanoyl-[acp] <=> (3R)-3-Hydroxyoctanoyl-[acyl-carrier protein]. (3R)-3-Hydroxyoctanoyl-[acyl-carrier protein] + NADP+ <=> 3-Oxooctanoyl-[acp] + NADPH + H+ (R04536, EC 1.1.1.100). Catalysed by 3-oxoacyl-[acyl-carrier protein] reductase: QQ658_05330, QQ658_06730, QQ658_07610, QQ658_08655.
- Octanoyl-[acp] + Malonyl-[acyl-carrier protein] => 3-Oxodecanoyl-[acp]. Octanoyl-[acp] + Malonyl-[acyl-carrier protein] <=> 3-Oxodecanoyl-[acp] + CO2 + Acyl-carrier protein (R04960, EC 2.3.1.179). Catalysed by 3-oxoacyl-[acyl-carrier-protein] synthase II: QQ658_04960, QQ658_05180, QQ658_12155.
- 3-Oxodecanoyl-[acp] <=> (3R)-3-Hydroxydecanoyl-[acyl-carrier protein]. (3R)-3-Hydroxydecanoyl-[acyl-carrier protein] + NADP+ <=> 3-Oxodecanoyl-[acp] + NADPH (R04534, EC 1.1.1.100). Catalysed by 3-oxoacyl-[acyl-carrier protein] reductase: QQ658_05330, QQ658_06730, QQ658_07610, QQ658_08655.
- Decanoyl-[acp] + Malonyl-[acyl-carrier protein] => 3-Oxododecanoyl-[acp]. Decanoyl-[acp] + Malonyl-[acyl-carrier protein] <=> 3-Oxododecanoyl-[acp] + CO2 + Acyl-carrier protein (R04963, EC 2.3.1.179). Catalysed by 3-oxoacyl-[acyl-carrier-protein] synthase II: QQ658_04960, QQ658_05180, QQ658_12155.
- 3-Oxododecanoyl-[acp] <=> (3R)-3-Hydroxydodecanoyl-[acyl-carrier protein]. (3R)-3-Hydroxydodecanoyl-[acyl-carrier protein] + NADP+ <=> 3-Oxododecanoyl-[acp] + NADPH + H+ (R04964, EC 1.1.1.100). Catalysed by 3-oxoacyl-[acyl-carrier protein] reductase: QQ658_05330, QQ658_06730, QQ658_07610, QQ658_08655.
- Dodecanoyl-[acyl-carrier protein] + Malonyl-[acyl-carrier protein] => 3-Oxotetradecanoyl-[acp]. Dodecanoyl-[acyl-carrier protein] + Malonyl-[acyl-carrier protein] <=> 3-Oxotetradecanoyl-[acp] + CO2 + Acyl-carrier protein (R04726, EC 2.3.1.179). Catalysed by 3-oxoacyl-[acyl-carrier-protein] synthase II: QQ658_04960, QQ658_05180, QQ658_12155.
- 3-Oxotetradecanoyl-[acp] <=> (3R)-3-Hydroxytetradecanoyl-[acyl-carrier protein]. (3R)-3-Hydroxytetradecanoyl-[acyl-carrier protein] + NADP+ <=> 3-Oxotetradecanoyl-[acp] + NADPH + H+ (R04566, EC 1.1.1.100). Catalysed by 3-oxoacyl-[acyl-carrier protein] reductase: QQ658_05330, QQ658_06730, QQ658_07610, QQ658_08655.
- Tetradecanoyl-[acp] + Malonyl-[acyl-carrier protein] => 3-Oxohexadecanoyl-[acp]. Tetradecanoyl-[acp] + Malonyl-[acyl-carrier protein] <=> 3-Oxohexadecanoyl-[acp] + CO2 + Acyl-carrier protein (R04968, EC 2.3.1.179). Catalysed by 3-oxoacyl-[acyl-carrier-protein] synthase II: QQ658_04960, QQ658_05180, QQ658_12155.
- 3-Oxohexadecanoyl-[acp] <=> (3R)-3-Hydroxypalmitoyl-[acyl-carrier protein]. (3R)-3-Hydroxypalmitoyl-[acyl-carrier protein] + NADP+ <=> 3-Oxohexadecanoyl-[acp] + NADPH + H+ (R04543, EC 1.1.1.100). Catalysed by 3-oxoacyl-[acyl-carrier protein] reductase: QQ658_05330, QQ658_06730, QQ658_07610, QQ658_08655.
- Hexadecanoic acid => Palmitoyl-CoA. ATP + Hexadecanoic acid + CoA <=> AMP + Palmitoyl-CoA + Diphosphate (R01280, EC 6.2.1.3). Catalysed by long-chain-fatty-acid---CoA ligase: QQ658_03675, QQ658_13380, QQ658_15020.
- Acyl-[acyl-carrier protein] + Malonyl-[acyl-carrier protein] => 3-Oxoacyl-[acyl-carrier protein]. Acyl-[acyl-carrier protein] + Malonyl-[acyl-carrier protein] <=> 3-Oxoacyl-[acyl-carrier protein] + CO2 + Acyl-carrier protein (R02768, EC 2.3.1.179). Catalysed by 3-oxoacyl-[acyl-carrier-protein] synthase II: QQ658_04960, QQ658_05180, QQ658_12155.
- 3-Oxoacyl-[acyl-carrier protein] <=> (3R)-3-Hydroxyacyl-[acyl-carrier protein]. (3R)-3-Hydroxyacyl-[acyl-carrier protein] + NADP+ <=> 3-Oxoacyl-[acyl-carrier protein] + NADPH + H+ (R02767, EC 1.1.1.100). Catalysed by 3-oxoacyl-[acyl-carrier protein] reductase: QQ658_05330, QQ658_06730, QQ658_07610, QQ658_08655.
- Hexadecanoyl-[acp] + Malonyl-[acyl-carrier protein] => 3-Oxostearoyl-[acp]. Hexadecanoyl-[acp] + Malonyl-[acyl-carrier protein] <=> 3-Oxostearoyl-[acp] + Acyl-carrier protein + CO2 (R07762, EC 2.3.1.179). Catalysed by 3-oxoacyl-[acyl-carrier-protein] synthase II: QQ658_04960, QQ658_05180, QQ658_12155.
- 3-Oxostearoyl-[acp] <=> (3R)-3-Hydroxyoctadecanoyl-[acyl-carrier protein]. 3-Oxostearoyl-[acp] + NADPH + H+ <=> (3R)-3-Hydroxyoctadecanoyl-[acyl-carrier protein] + NADP+ (R07763, EC 1.1.1.100). Catalysed by 3-oxoacyl-[acyl-carrier protein] reductase: QQ658_05330, QQ658_06730, QQ658_07610, QQ658_08655.
- Long-chain fatty acid => Long-chain acyl-CoA. ATP + Long-chain fatty acid + CoA <=> AMP + Diphosphate + Long-chain acyl-CoA (R00390, EC 6.2.1.3). Catalysed by long-chain-fatty-acid---CoA ligase: QQ658_03675, QQ658_13380, QQ658_15020.

## Other genes on the map
- QQ658_04965: acyl carrier protein [K02078]

## Modules complete in this genome
- beta-Oxidation, acyl-CoA synthesis (M00086)
